DGCR6
Organism: Homo sapiens
Evidence: text mining, prediction, high-throughput screens or automatic expansion of pathway diagrams; not curated as such by hand
Identifier: Q14129
Protein name: Protein DGCR6

Text-mined or predicted regulation:
- RUNX1 (Runt-related transcription factor 1) regulates transcription of DGCR6 [PAZAR, DoRothEA confidence D; PMID 20019798]
- Transcription factors without a cited paper, each regulates transcription of DGCR6: CTCF, EGR1, ETS1, FOS, FOXP1, HNF4A, MITF, PRDM14, TFAP2C, ZNF263 [PAZAR, DoRothEA confidence D]; MYC [RegNetwork, TRED, DoRothEA confidence D]; NR3C1 [ENCODE-proximal]